N-acetylmuramate degradation in Devosia soli

Class: Amino-sugar metabolism. Proteins placed by automatic annotation (unreviewed entries).

Member: N-acetylmuramic acid 6-phosphate etherase (EC 4.2.1.126). Genes: murQ (VW35_01245, A0A0F5LEN5)
  N-acetyl-D-muramate 6-phosphate + H2O = N-acetyl-D-glucosamine 6-phosphate + (R)-lactate [RHEA:26410]
